Organism: Cyphellophora attinorum. Proteins placed by automatic annotation (unreviewed entries).

Member: pyridoxal 5'-phosphate synthase (glutamine hydrolyzing) (EC 4.3.3.6). Genes: AB675_96 (A0A0N1H5M8)
  aldehydo-D-ribose 5-phosphate + D-glyceraldehyde 3-phosphate + L-glutamine = pyridoxal 5'-phosphate + L-glutamate + phosphate + 3 H2O + H(+) [RHEA:31507]

Pathway: pyridoxal 5'-phosphate biosynthesis (cofactor biosynthesis) in Cyphellophora attinorum.
